phytyl diphosphate biosynthesis in Mycobacterium engbaekii
Subsystem of 188915.3 (emmamglass/ProbioticsAndWomensHealth), a genome-scale metabolic model of Mycobacterium engbaekii. It holds 3 reactions and 1 gene.
The model file names no subsystems; reactions are grouped by the subsystem or pathway that their identifiers have in BiGG, VMH, KEGG or MetaCyc, so a group may be only a fragment of its pathway.
Identifiers like blag:BLTE_02000 are KEGG genes, often of other species, which seem to stand in for this genome's matching genes.

1. RXN-7658, EC 1.3.1.-
   NADPH + H+ + Geranylgeranyl diphosphate <-> Dihydrogeranylgeranyl diphosphate + NADP  (cytosol)
   Genes: blag:BLTE_02000

2. RXN-7659, EC 1.3.1.-
   NADPH + H+ + Dihydrogeranylgeranyl diphosphate <-> NADP + Tetrahydrogeranylgeranyl diphosphate  (cytosol)
   Genes: blag:BLTE_02000

3. RXN-7660, EC 1.3.1.-
   Tetrahydrogeranylgeranyl diphosphate + NADPH + H+ <-> Phytyl diphosphate + NADP  (cytosol)
   Genes: blag:BLTE_02000